External stimuli response > temperature > cold response > ICE-CBF cold acclimation transcriptional cascade > transcription factor (ICE1/2)
Beta vulgaris, MapMan bin assignment (PLAZA 5.0)

Identifier: 26.4.3.4.1
Parent bin: External stimuli response > temperature > cold response > ICE-CBF cold acclimation transcriptional cascade

Genes assigned to this bin (2):
- EL10Ac5g11301
- EL10Ac6g13391
